N(7)-methylguanine-tRNA biosynthesis in Cylindrospermum stagnale PCC 7417

Class: tRNA modification. Proteins placed by automatic annotation (unreviewed entries).

Member: tRNA (guanine(46)-N(7))-methyltransferase (EC 2.1.1.33). Genes: trmB (Cylst_2285, K9WVW0)
  guanosine(46) in tRNA + S-adenosyl-L-methionine = N(7)-methylguanosine(46) in tRNA + S-adenosyl-L-homocysteine [RHEA:42708]
